1,5-anhydrofructose degradation

Organism: Bifidobacterium breve 689b
Source: Bifidobacterium_breve_689b_PGDB PathoLogic 1.0 (computationally predicted pathway/genome database)

Reaction steps:
1. 1,5-anhydro-D-fructose + NAD(P)H + H+ => 1,5-anhydro-D-mannitol + NAD(P)+ (EC 1.1.1.292; 1.1.1.292-RXN)
   enzyme: 1,5-anhydro-D-fructose reductase, encoded by afr (KFKCNJGC_01511)
2. 1,5-anhydro-D-mannitol + a reduced [NADPH-hemoprotein reductase] + dioxygen => D-mannopyranose + an oxidized [NADPH-hemoprotein reductase] + H2O (EC 1.14.14.1; RXN-13064)
   no enzyme is linked to this step in the database
3. D-mannopyranose + ATP => D-mannopyranose 6-phosphate + ADP + H+ (EC 2.7.1.7; MANNKIN-RXN)
   no enzyme is linked to this step in the database
4. D-mannopyranose 6-phosphate => β-D-fructofuranose 6-phosphate (EC 5.3.1.8; MANNPISOM-RXN)
   no enzyme is linked to this step in the database
5. β-D-fructofuranose 6-phosphate <=> α-D-glucose 6-phosphate (EC 5.3.1.9; PGLUCISOM-RXN)
   enzyme: Glucose-6-phosphate isomerase, encoded by pgi (KFKCNJGC_00410)

Genes (2): afr, pgi

Identifier: PWY-6992
Pathway class: Sugar Degradation
Linked pathways: D-glucopyranose 6-phosphate -> pentose phosphate pathway (oxidative branch) I
Evidence: computational
